# cadm4
Organism: Danio rerio

Receptors in cell-cell communication lists:
cadm2a: listed by ConnectomeDB2025; inferred from the human pair; PMID 30131958
cadm3: listed by ConnectomeDB2025; inferred from the human pair; PMID 30131958
cadm4: listed by ConnectomeDB2025; inferred from the human pair; PMID 30131958